LPS lipid A biosynthesis in Ferrimonas aestuarii

Class: Bacterial outer membrane biogenesis. Proteins placed by automatic annotation (unreviewed entries).

Member: glucosamine-1-phosphate N-acetyltransferase (EC 2.3.1.157); UDP-N-acetylglucosamine diphosphorylase (EC 2.7.7.23). Genes: glmU (FCL42_16785, A0A4U1BKV4)
  alpha-D-glucosamine 1-phosphate + acetyl-CoA = N-acetyl-alpha-D-glucosamine 1-phosphate + CoA + H(+) [RHEA:13725]
  N-acetyl-alpha-D-glucosamine 1-phosphate + UTP + H(+) = UDP-N-acetyl-alpha-D-glucosamine + diphosphate [RHEA:13509]
Member: UDP-3-O-(3-hydroxymyristoyl)glucosamine N-acyltransferase (EC 2.3.1.191). Genes: lpxD (FCL42_18495, A0A4U1BHQ7)
  a UDP-3-O-[(3R)-3-hydroxyacyl]-alpha-D-glucosamine + a (3R)-hydroxyacyl-[ACP] = a UDP-2-N,3-O-bis[(3R)-3-hydroxyacyl]-alpha-D-glucosamine + holo-[ACP] + H(+) [RHEA:53836]
Member: lipid-A-disaccharide synthase (EC 2.4.1.182). Genes: lpxB (FCL42_18510, A0A4U1BI76)
  a lipid X + a UDP-2-N,3-O-bis[(3R)-3-hydroxyacyl]-alpha-D-glucosamine = a lipid A disaccharide + UDP + H(+) [RHEA:67828]
